Energy Metabolism in Pelobacter seleniigenes DSM 18267
Subsystem of EMBL GEMs Pelobacter seleniigenes DSM 18267, a genome-scale metabolic model of Pelobacter seleniigenes DSM 18267. It holds 11 reactions and 25 genes.
The model file names no subsystems; reactions are grouped by the subsystem or pathway that their identifiers have in BiGG, VMH, KEGG or MetaCyc, so a group may be only a fragment of its pathway.

- 2 Fe3+ [extracellular space] + Ubiquinol [cytosol] => 2 Fe2+ [extracellular space] + 2 H+ [extracellular space] + Ubiquinone [cytosol]. Quinon:iron(III) oxidoreductase, no gene assigned.
- 2 Flavodoxin reduced + H+ + Nicotinamide adenine dinucleotide - reduced + 2 Nicotinamide adenine dinucleotide phosphate <=> 2 Flavodoxin semi oxidized + Nicotinamide adenine dinucleotide + 2 Nicotinamide adenine dinucleotide phosphate - reduced in the cytosol. Flavodoxin : nadp reductase, encoded by WP_029913511.1 and WP_029913514.1.
- H+ + Nicotinamide adenine dinucleotide - reduced + 2 Nicotinamide adenine dinucleotide phosphate + Ferredoxin (reduced form 4:2) => Nicotinamide adenine dinucleotide + 2 Nicotinamide adenine dinucleotide phosphate - reduced + Ferredoxin (oxidized form 4:2) in the cytosol. Ferredoxin : nadp reductase, encoded by WP_029913511.1 and WP_029913514.1.
- Flavin adenine dinucleotide reduced + 2 Nicotinamide adenine dinucleotide + Ferredoxin (reduced form 4:2) <=> Flavin adenine dinucleotide oxidized + 2 Nicotinamide adenine dinucleotide - reduced + Ferredoxin (oxidized form 4:2) in the cytosol. NAD:FAD oxidoreductase, encoded by WP_029912045.1 and WP_029912049.1.
- 3 H+ [cytosol] + Nicotinamide adenine dinucleotide - reduced [cytosol] + Ubiquinone [cytosol] => Nicotinamide adenine dinucleotide [cytosol] + 2 H+ [extracellular space] + Ubiquinol [cytosol]. NADH dehydrogenase, encoded by WP_029913328.1 or WP_029913332.1 or WP_029914052.1 or WP_051689580.1.
- Flavin adenine dinucleotide reduced + Ubiquinone => Flavin adenine dinucleotide oxidized + Ubiquinol in the cytosol. Succinate dehydrogenase cytochrome b, encoded by WP_029915837.1.
- 4 H+ [cytosol] + 0.5 O2 [cytosol] + 2 Ferrocytochrome C [cytosol] => H2O [cytosol] + 2 H+ [periplasm] + 2 Ferricytochrome c [cytosol]. Cytochrome-c oxidase (2 protons translocated) periplasm (EC 1.9.3.1), encoded by WP_029916208.1 and WP_029916209.1 and WP_029916210.1 and WP_029916212.1.
- Ferrocytochrome c C42H53FeN8O6S2 + Ferricytochrome c <=> Ferricytochrome b + Ferrocytochrome C in the cytosol. Cytochrome b Cytochrome c electron transfer, encoded by WP_051689743.1.
- Menaquinol 8 [cytosol] + 2 Ferricytochrome b [cytosol] => Menaquinone 8 [cytosol] + 2 H+ [periplasm] + 2 Ferrocytochrome c C42H53FeN8O6S2 [cytosol]. Cytochrome b Menaquinone oxidoreductase, encoded by WP_051689656.1.
- H+ [cytosol] + Menaquinol 8 [cytosol] + 2 Ferricytochrome c [cytosol] => Menaquinone 8 [cytosol] + 3 H+ [periplasm] + 2 Ferrocytochrome C [cytosol]. Menaquinone cytochrome oxidoreductase (periplasmic) 3 proton translocated / 2e-, encoded by (WP_029911030.1 and WP_029911033.1 and WP_029911036.1) or (WP_029912907.1 and WP_029912910.1 and WP_029912913.1 and WP_029912916.1 and WP_029912920.1 and WP_036682943.1).
- H+ [cytosol] + Ferricytochrome c [cytosol] + Periplasmic cytochromes c type - reduced [periplasm] => H+ [periplasm] + Ferrocytochrome C [cytosol] + Periplasmic cytochromes c type oxidized [periplasm]. Periplasmic Cytochromes Intracellular cytochrome electron transfer (proton coupled, 1 H+ in), encoded by WP_029917405.1 and WP_051689743.1.

Genes: WP_029916208.1, WP_029916209.1, WP_029916210.1, WP_029916212.1, WP_051689743.1, WP_051689656.1, WP_029911030.1, WP_029911033.1, WP_029911036.1, WP_029912907.1, WP_029912910.1, WP_029912913.1, WP_029912916.1, WP_029912920.1, WP_036682943.1, WP_029913511.1, WP_029913514.1, WP_029912045.1, WP_029912049.1, WP_029913328.1, WP_029913332.1, WP_029914052.1, WP_051689580.1, WP_029917405.1, WP_029915837.1